Leukotriene B4 biosynthesis in Polioptila caerulea

Class: Lipid metabolism. Proteins placed by automatic annotation (unreviewed entries).

Member: leukotriene-A4 hydrolase (EC 3.3.2.6). Genes: Lta4h (POLCAE_R01093, A0A7K5EFK9)
  leukotriene A4 + H2O = leukotriene B4 [RHEA:22324]
